Amino sugar and nucleotide sugar metabolism - Alcanivorax borkumensis
KEGG pathway abo00520
Organism: Alcanivorax borkumensis (Prokaryotes > Bacteria > other Gammaproteobacteria > Alcanivorax)
Genes are placed on KEGG's reference pathway by orthology. The organism may not use every step.
Class: Metabolism > Glycan biosynthesis and metabolism

[UDP-MurNAc biosynthesis, Fru-6P => UDP-MurNAc (module M00995, complete in this genome)]
1) D-Fructose 6-phosphate => D-Glucosamine 6-phosphate. L-Glutamine + D-Fructose 6-phosphate <=> L-Glutamate + D-Glucosamine 6-phosphate (R00768, EC 2.6.1.16). Catalysed by glutamine---fructose-6-phosphate transaminase (isomerizing): glmS (ABO_2723).
2) D-Glucosamine 6-phosphate <=> alpha-D-Glucosamine 1-phosphate. alpha-D-Glucosamine 1-phosphate <=> D-Glucosamine 6-phosphate (R02060, EC 5.4.2.10). Catalysed by phosphoglucosamine mutase: glmM (ABO_0324).
3) alpha-D-Glucosamine 1-phosphate => N-Acetyl-alpha-D-glucosamine 1-phosphate. Acetyl-CoA + alpha-D-Glucosamine 1-phosphate <=> CoA + N-Acetyl-alpha-D-glucosamine 1-phosphate (R05332, EC 2.3.1.157). Catalysed by bifunctional UDP-N-acetylglucosamine pyrophosphorylase / glucosamine-1-phosphate N-acetyltransferase: glmU (ABO_2724).
4) N-Acetyl-alpha-D-glucosamine 1-phosphate => UDP-N-acetyl-alpha-D-glucosamine. UTP + N-Acetyl-alpha-D-glucosamine 1-phosphate <=> Diphosphate + UDP-N-acetyl-alpha-D-glucosamine (R00416, EC 2.7.7.23). Catalysed by bifunctional UDP-N-acetylglucosamine pyrophosphorylase / glucosamine-1-phosphate N-acetyltransferase: glmU.
5) UDP-N-acetyl-alpha-D-glucosamine => UDP-N-acetyl-3-(1-carboxyvinyl)-D-glucosamine. Phosphoenolpyruvate + UDP-N-acetyl-alpha-D-glucosamine <=> UDP-N-acetyl-3-(1-carboxyvinyl)-D-glucosamine + Orthophosphate (R00660, EC 2.5.1.7). Catalysed by UDP-N-acetylglucosamine 1-carboxyvinyltransferase: murA (ABO_0560).
6) UDP-N-acetyl-3-(1-carboxyvinyl)-D-glucosamine => UDP-N-acetylmuramate. UDP-N-acetylmuramate + NAD+ <=> UDP-N-acetyl-3-(1-carboxyvinyl)-D-glucosamine + NADH + H+ (R03191, EC 1.3.1.98). Catalysed by UDP-N-acetylmuramate dehydrogenase: murB (ABO_1059). Alternatively: UDP-N-acetylmuramate + NADP+ <=> UDP-N-acetyl-3-(1-carboxyvinyl)-D-glucosamine + NADPH + H+ (R03192, EC 1.3.1.98). Catalysed by UDP-N-acetylmuramate dehydrogenase: murB.

[UDP-MurNAc biosynthesis, anhMurNAc => UDP-MurNAc (module M00996, complete in this genome)]
1) 1,6-Anhydro-N-acetyl-beta-muramate => N-Acetylmuramic acid 6-phosphate. ATP + 1,6-Anhydro-N-acetyl-beta-muramate + H2O <=> ADP + N-Acetylmuramic acid 6-phosphate (R12755, EC 2.7.1.170). Catalysed by anhydro-N-acetylmuramic acid kinase: ABO_0364.
2) N-Acetylmuramic acid 6-phosphate => N-Acetylmuramate. N-Acetylmuramic acid 6-phosphate + H2O <=> N-Acetylmuramate + Orthophosphate (R11785, EC 3.1.3.105). Catalysed by N-acetyl-D-muramate 6-phosphate phosphatase: gph (ABO_1754).
3) N-Acetylmuramate => N-Acetylmuramic acid alpha-1-phosphate. N-Acetylmuramate + ATP <=> N-Acetylmuramic acid alpha-1-phosphate + ADP (R11024, EC 2.7.1.221). Catalysed by N-acetylmuramate 1-kinase: ABO_2044.
4) N-Acetylmuramic acid alpha-1-phosphate => UDP-N-acetylmuramate. N-Acetylmuramic acid alpha-1-phosphate + UTP <=> UDP-N-acetylmuramate + Diphosphate (R11025, EC 2.7.7.99). Catalysed by N-acetyl-alpha-D-muramate 1-phosphate uridylyltransferase: ABO_2043.

[GDP-Man biosynthesis, Fru-6P => GDP-Man (module M01000, complete in this genome)]
1) D-Fructose 6-phosphate <=> D-Mannose 6-phosphate. D-Mannose 6-phosphate <=> D-Fructose 6-phosphate (R00772, EC 5.3.1.8). Catalysed by mannose-1-phosphate guanylyltransferase / mannose-6-phosphate isomerase: algA (ABO_0395).
2) D-Mannose 6-phosphate <=> D-Mannose 1-phosphate (R01818, EC 5.4.2.8). Catalysed by phosphomannomutase / phosphoglucomutase: pgm (ABO_0211), algC (ABO_0937).
3) D-Mannose 1-phosphate <=> GDP-mannose. GTP + D-Mannose 1-phosphate <=> Diphosphate + GDP-mannose (R00885, EC 2.7.7.13). Catalysed by mannose-1-phosphate guanylyltransferase / mannose-6-phosphate isomerase: algA.

[UDP-Glc biosynthesis, Glc => UDP-Glc (module M00549, partly present)]
1) alpha-D-Glucose => alpha-D-Glucose 6-phosphate. Reaction R01786 or R02189. No gene is listed for this step.
2) alpha-D-Glucose 6-phosphate <=> D-Glucose 1-phosphate. D-Glucose 1-phosphate <=> alpha-D-Glucose 6-phosphate (R00959, EC 5.4.2.2). Catalysed by phosphomannomutase / phosphoglucomutase: pgm, algC.
3) D-Glucose 1-phosphate <=> UDP-glucose. UTP + D-Glucose 1-phosphate <=> Diphosphate + UDP-glucose (R00289, EC 2.7.7.9). Catalysed by UTP--glucose-1-phosphate uridylyltransferase: galU (ABO_0934).

[Further reactions]
UDP-glucose => UDP-glucuronate. UDP-glucose + H2O + 2 NAD+ <=> UDP-glucuronate + 2 NADH + 2 H+ (R00286, EC 1.1.1.22). Catalysed by UDPglucose 6-dehydrogenase: ugd1 (ABO_0932), ugd2 (ABO_0935).
UDP-glucose <=> UDP-alpha-D-galactose (R00291, EC 5.1.3.2). Catalysed by UDP-glucose 4-epimerase: galE (ABO_0938).
UDP-N-acetyl-alpha-D-glucosamine <=> UDP-N-acetyl-D-galactosamine (R00418, EC 5.1.3.7). Catalysed by UDP-N-acetylglucosamine/UDP-N-acetyl-alpha-D-glucosaminouronate 4-epimerase: galE (ABO_0909).
N-Acetyl-D-glucosamine => N-Acetyl-alpha-D-glucosamine 1-phosphate. N-Acetyl-D-glucosamine + ATP <=> N-Acetyl-alpha-D-glucosamine 1-phosphate + ADP (R08968, EC 2.7.1.162, 2.7.1.-). Catalysed by N-acetylmuramate 1-kinase: ABO_2044.
Chitobiose => N-Acetyl-D-glucosamine. Chitobiose + H2O <=> 2 N-Acetyl-D-glucosamine (R00022, EC 3.2.1.52). Catalysed by beta-N-acetylhexosaminidase: nagZ (ABO_1018).
alpha-D-Glucose 6-phosphate <=> beta-D-Fructose 6-phosphate (R02740, EC 5.3.1.9). Catalysed by glucose-6-phosphate isomerase: pgi (ABO_0936).
alpha-D-Glucose 6-phosphate <=> D-Fructose 6-phosphate (R13199, EC 5.3.1.9). Catalysed by glucose-6-phosphate isomerase: pgi.
D-Glucose 1-phosphate => dTDP-glucose. dTTP + D-Glucose 1-phosphate <=> Diphosphate + dTDP-glucose (R02328, EC 2.7.7.24). Catalysed by glucose-1-phosphate thymidylyltransferase: rmlA (ABO_0913).
GDP-mannose => GDP-D-mannuronate. GDP-mannose + H2O + 2 NAD+ <=> GDP-D-mannuronate + 2 NADH + 2 H+ (R00880, EC 1.1.1.132). Catalysed by GDP-mannose 6-dehydrogenase: algD (ABO_0384).

[Modules complete in this genome]
UDP-GlcNAc biosynthesis, prokaryotes, Fru-6P => UDP-GlcNAc (M00909)
UDP-MurNAc biosynthesis, Fru-6P => UDP-MurNAc (M00995)
UDP-MurNAc biosynthesis, anhMurNAc => UDP-MurNAc (M00996)
GDP-Man biosynthesis, Fru-6P => GDP-Man (M01000)
